Cysteine and methionine metabolism - Pseudomonas cannabina pv. alisalensis
KEGG pathway pcab00270
Organism: Pseudomonas cannabina pv. alisalensis (Prokaryotes > Bacteria > other Gammaproteobacteria > Pseudomonas)
Derived from the reference map by orthology, which does not show that the pathway is active here.
Class: Metabolism > Amino acid metabolism

Cysteine and methionine are sulfur-containing amino acids. Cysteine is synthesized from serine through different pathways in different organism groups. In bacteria and plants, cysteine is converted from serine (via acetylserine) by transfer of hydrogen sulfide. In animals, methionine-derived homocysteine is used as sulfur source and its condensation product with serine (cystathionine) is converted to cysteine. Cysteine is metabolized to pyruvate in multiple routes. Methionine is an essential amino acid, which animals cannot synthesize. In bacteria and plants, methionine is synthesized from aspartate. S-Adenosylmethionine (SAM), synthesized from methionine and ATP, is a methyl group donor in many important transfer reactions including DNA methylation for regulation of gene expression. SAM may also be used to regenerate methionine in the methionine salvage pathway.

## Methionine salvage pathway (module M00034, complete in this genome)
1) L-Methionine => S-Adenosyl-L-methionine. Orthophosphate + Diphosphate + S-Adenosyl-L-methionine <=> ATP + L-Methionine + H2O (R00177, EC 2.5.1.6). Catalysed by S-adenosylmethionine synthetase: JGS08_24600.
2) S-Adenosyl-L-methionine => S-Adenosylmethioninamine. S-Adenosyl-L-methionine + H+ <=> S-Adenosylmethioninamine + CO2 (R00178, EC 4.1.1.50). Catalysed by S-adenosylmethionine decarboxylase: speD (JGS08_02170).
3) S-Adenosylmethioninamine => 5'-Methylthioadenosine. S-Adenosylmethioninamine + Putrescine <=> 5'-Methylthioadenosine + Spermidine (R01920, EC 2.5.1.16). Catalysed by spermidine synthase: speE (JGS08_17520).
4) 5'-Methylthioadenosine => 5-Methylthio-D-ribose. Reaction R01401. No gene is listed for this step.
5) 5-Methylthio-D-ribose => S-Methyl-5-thio-D-ribose 1-phosphate. Reaction R04143. No gene is listed for this step.
- Alternative to steps 4-5: 5'-Methylthioadenosine => S-Methyl-5-thio-D-ribose 1-phosphate. 5'-Methylthioadenosine + Orthophosphate <=> Adenine + S-Methyl-5-thio-D-ribose 1-phosphate (R01402, EC 2.4.2.28). Catalysed by purine-nucleoside/S-methyl-5'-thioadenosine phosphorylase / adenosine deaminase: pgeF (JGS08_03930).
6) S-Methyl-5-thio-D-ribose 1-phosphate <=> S-Methyl-5-thio-D-ribulose 1-phosphate (R04420, EC 5.3.1.23). Catalysed by methylthioribose-1-phosphate isomerase: mtnA (JGS08_06515).
7) S-Methyl-5-thio-D-ribulose 1-phosphate => 2,3-Diketo-5-methylthiopentyl-1-phosphate. S-Methyl-5-thio-D-ribulose 1-phosphate <=> 2,3-Diketo-5-methylthiopentyl-1-phosphate + H2O (R07392, EC 4.2.1.109). Catalysed by methylthioribulose-1-phosphate dehydratase: JGS08_17565.
8) 2,3-Diketo-5-methylthiopentyl-1-phosphate => 2-Hydroxy-3-keto-5-methylthiopentenyl-1-phosphate. Reaction R07393. No gene is listed for this step.
9) 2-Hydroxy-3-keto-5-methylthiopentenyl-1-phosphate => 1,2-Dihydroxy-5-(methylthio)pent-1-en-3-one. Reaction R07394. No gene is listed for this step.
- Alternative to steps 8-9: 2,3-Diketo-5-methylthiopentyl-1-phosphate => 1,2-Dihydroxy-5-(methylthio)pent-1-en-3-one. 2,3-Diketo-5-methylthiopentyl-1-phosphate + H2O <=> 1,2-Dihydroxy-5-(methylthio)pent-1-en-3-one + Orthophosphate (R07395, EC 3.1.3.77). Catalysed by enolase-phosphatase E1: mtnC (JGS08_17555).
10) 1,2-Dihydroxy-5-(methylthio)pent-1-en-3-one => 4-Methylthio-2-oxobutanoic acid. 1,2-Dihydroxy-5-(methylthio)pent-1-en-3-one + Oxygen <=> 4-Methylthio-2-oxobutanoic acid + Formate (R07364, EC 1.13.11.54). Catalysed by 1,2-dihydroxy-3-keto-5-methylthiopentene dioxygenase: JGS08_17560.
11) 4-Methylthio-2-oxobutanoic acid => L-Methionine. 4-Methylthio-2-oxobutanoic acid + L-Glutamate <=> L-Methionine + 2-Oxoglutarate (R07396, EC 2.6.1.57). Catalysed by aromatic-amino-acid transaminase: JGS08_17020, JGS08_25130.

## Cysteine biosynthesis, serine => cysteine (module M00021, complete in this genome)
1) L-Serine <=> O-Acetyl-L-serine. L-Serine + Acetyl-CoA <=> O-Acetyl-L-serine + CoA (R00586, EC 2.3.1.30). Catalysed by serine O-acetyltransferase: cysE (JGS08_18640), JGS08_24335.
2) O-Acetyl-L-serine + Hydrogen sulfide => L-Cysteine. O-Acetyl-L-serine + Hydrogen sulfide <=> L-Cysteine + Acetate (R00897, EC 2.5.1.47). Catalysed by cysteine synthase: cysK (JGS08_08675).

## Methionine biosynthesis, aspartate => homoserine => methionine (module M00017, partly present)
1) L-Aspartate => 4-Phospho-L-aspartate. ATP + L-Aspartate <=> ADP + 4-Phospho-L-aspartate (R00480, EC 2.7.2.4). Catalysed by aspartate kinase: JGS08_07030.
2) 4-Phospho-L-aspartate => L-Aspartate 4-semialdehyde. L-Aspartate 4-semialdehyde + Orthophosphate + NADP+ <=> 4-Phospho-L-aspartate + NADPH + H+ (R02291, EC 1.2.1.11). Catalysed by aspartate-semialdehyde dehydrogenase: asd (JGS08_16945).
3) L-Aspartate 4-semialdehyde <=> L-Homoserine. L-Homoserine + NAD+ <=> L-Aspartate 4-semialdehyde + NADH + H+ (R01773, EC 1.1.1.3). Catalysed by homoserine dehydrogenase: JGS08_07365. Alternatively: L-Homoserine + NADP+ <=> L-Aspartate 4-semialdehyde + NADPH + H+ (R01775, EC 1.1.1.3). Catalysed by homoserine dehydrogenase: JGS08_07365.
4) L-Homoserine <=> O-Succinyl-L-homoserine. Succinyl-CoA + L-Homoserine <=> CoA + O-Succinyl-L-homoserine (R01777, EC 2.3.1.46). Catalysed by homoserine O-acetyltransferase/O-succinyltransferase: JGS08_24110.
5) O-Succinyl-L-homoserine => L-Cystathionine. Reaction R03260. No gene is listed for this step.
6) From the product of step 3: L-Homoserine => O-Phospho-L-homoserine. Reaction R01771. No gene is listed for this step.
7) O-Phospho-L-homoserine => L-Cystathionine. Reaction R13363. No gene is listed for this step.
8) L-Cystathionine => L-Homocysteine. L-Cystathionine + H2O <=> L-Homocysteine + Ammonia + Pyruvate (R01286, EC 4.4.1.13). Catalysed by cysteine-S-conjugate beta-lyase: metC (JGS08_22890).
9) L-Homocysteine => L-Methionine. 5-Methyltetrahydrofolate + L-Homocysteine <=> Tetrahydrofolate + L-Methionine (R00946, EC 2.1.1.13). Catalysed by 5-methyltetrahydrofolate--homocysteine methyltransferase: metH (JGS08_13910).

## Methionine degradation (module M00035, partly present)
1) L-Methionine => S-Adenosyl-L-methionine. Reaction R00177 (JGS08_24600), as in step 1 of module M00034.
2) S-Adenosyl-L-methionine => S-Adenosyl-L-homocysteine. S-Adenosyl-L-methionine + DNA cytosine <=> S-Adenosyl-L-homocysteine + 5-Methylcytosine in DNA (R04858, EC 2.1.1.37). Catalysed by DNA (cytosine-5)-methyltransferase 1: dcm (JGS08_06080), JGS08_08300, JGS08_15970, JGS08_25485.
3) S-Adenosyl-L-homocysteine => L-Homocysteine. S-Adenosyl-L-homocysteine + H2O <=> Adenosine + L-Homocysteine (R00192, EC 3.13.2.1). Catalysed by adenosylhomocysteinase: JGS08_01535.
4) L-Serine + L-Homocysteine => L-Cystathionine. Reaction R01290. No gene is listed for this step.

## Further reactions
- 5'-Methylthioadenosine => 5'-S-Methyl-5'-thioinosine. 5'-Methylthioadenosine + H2O <=> 5'-S-Methyl-5'-thioinosine + Ammonia (R09660, EC 3.5.4.31). Catalysed by 5-methylthioadenosine/S-adenosylhomocysteine deaminase: JGS08_06510.
- 5'-S-Methyl-5'-thioinosine => S-Methyl-5-thio-D-ribose 1-phosphate. 5'-S-Methyl-5'-thioinosine + Orthophosphate <=> Hypoxanthine + S-Methyl-5-thio-D-ribose 1-phosphate (R09668, EC 2.4.2.44). Catalysed by 5'-methylthioinosine phosphorylase: JGS08_10500.
- 1,2-Dihydroxy-5-(methylthio)pent-1-en-3-one => 3-(Methylthio)propanoate. 1,2-Dihydroxy-5-(methylthio)pent-1-en-3-one + Oxygen <=> 3-(Methylthio)propanoate + Formate + CO (R07363, EC 1.13.11.53). Catalysed by 1,2-dihydroxy-3-keto-5-methylthiopentene dioxygenase: JGS08_17560.
- S-Inosyl-L-homocysteine => S-Adenosyl-L-homocysteine. S-Adenosyl-L-homocysteine + H2O <=> S-Inosyl-L-homocysteine + Ammonia (R00193, EC 3.5.4.28). Catalysed by 5-methylthioadenosine/S-adenosylhomocysteine deaminase: JGS08_06510.
- L-Homoserine => O-Acetyl-L-homoserine. Acetyl-CoA + L-Homoserine <=> CoA + O-Acetyl-L-homoserine (R01776, EC 2.3.1.31). Catalysed by homoserine O-acetyltransferase/O-succinyltransferase: JGS08_24110.
- 2-Oxobutanoate <=> (S)-2-Aminobutanoate. (S)-2-Aminobutanoate + 2-Oxoglutarate <=> 2-Oxobutanoate + L-Glutamate (R10991, EC 2.6.1.42). Catalysed by branched-chain amino acid aminotransferase: JGS08_19110.
- (S)-2-Aminobutanoate => gamma-L-Glutamyl-L-2-aminobutyrate. ATP + L-Glutamate + (S)-2-Aminobutanoate <=> ADP + Orthophosphate + gamma-L-Glutamyl-L-2-aminobutyrate (R10993, EC 6.3.2.2). Catalysed by glutamate---cysteine ligase: JGS08_00640.
- gamma-L-Glutamyl-L-2-aminobutyrate => Ophthalmate. ATP + gamma-L-Glutamyl-L-2-aminobutyrate + Glycine <=> ADP + Orthophosphate + Ophthalmate (R10994, EC 6.3.2.3). Catalysed by glutathione synthase: gshB (JGS08_24045).
- O-Succinyl-L-homoserine => L-Homocysteine. O-Succinyl-L-homoserine + Hydrogen sulfide <=> L-Homocysteine + Succinate (R01288, EC 2.5.1.-). Catalysed by O-succinylhomoserine sulfhydrylase: JGS08_09110.
- L-Cysteine <=> Pyruvate. L-Cysteine + H2O <=> Hydrogen sulfide + Pyruvate + Ammonia (R00782, EC 4.4.1.13). Catalysed by cysteine-S-conjugate beta-lyase: metC.
- Mercaptopyruvate => Pyruvate. Mercaptopyruvate + Thioredoxin <=> Hydrogen sulfide + Pyruvate + Thioredoxin disulfide (R03105, EC 2.8.1.2). Catalysed by thiosulfate/3-mercaptopyruvate sulfurtransferase: JGS08_01090.
- D-Cysteine => Pyruvate. D-Cysteine + H2O <=> Hydrogen sulfide + Ammonia + Pyruvate (R01874, EC 4.4.1.15). Catalysed by D-cysteine desulfhydrase: JGS08_24340.
- L-Cystine => Thiocysteine. L-Cystine + H2O <=> Pyruvate + Ammonia + Thiocysteine (R02408, EC 4.4.1.13). Catalysed by cysteine-S-conjugate beta-lyase: metC.
- L-Serine => Dehydroalanine. L-Serine <=> Dehydroalanine + H2O (R00590, EC 4.3.1.17). Catalysed by L-serine dehydratase: JGS08_18330.
- O-Phospho-L-serine <=> 3-Phosphonooxypyruvate. O-Phospho-L-serine + 2-Oxoglutarate <=> 3-Phosphonooxypyruvate + L-Glutamate (R04173, EC 2.6.1.52). Catalysed by phosphoserine aminotransferase: serC (JGS08_06525).
- 3-Phosphonooxypyruvate <=> 3-Phospho-D-glycerate. 3-Phospho-D-glycerate + NAD+ <=> 3-Phosphonooxypyruvate + NADH + H+ (R01513, EC 1.1.1.95). Catalysed by D-3-phosphoglycerate dehydrogenase / 2-oxoglutarate reductase: JGS08_13105, serA (JGS08_24910).
- O-Phospho-L-serine => L-Cysteine. O-Phospho-L-serine + Hydrogen sulfide <=> L-Cysteine + Orthophosphate (R07274, EC 2.5.1.47). Catalysed by cysteine synthase: cysK.
- 1-Aminocyclopropane-1-carboxylate => 2-Oxobutanoate. 1-Aminocyclopropane-1-carboxylate + H2O <=> 2-Oxobutanoate + Ammonia (R00997, EC 3.5.99.7). Catalysed by 1-aminocyclopropane-1-carboxylate deaminase: JGS08_09740.
- O-Acetyl-L-serine => S-Sulfo-L-cysteine. O-Acetyl-L-serine + Thiosulfate <=> S-Sulfo-L-cysteine + Acetate (R03132, EC 2.5.1.144). Catalysed by S-sulfo-L-cysteine synthase (O-acetyl-L-serine-dependent): cysM (JGS08_06265).
- L-Methionine S-oxide => L-Methionine. L-Methionine + Thioredoxin disulfide + H2O <=> L-Methionine S-oxide + Thioredoxin (R02025, EC 1.8.4.14). Catalysed by L-methionine (R)-S-oxide reductase: JGS08_06745.

## Compounds on the reference map, across all species
S-Adenosyl-L-methionine; S-Adenosyl-L-homocysteine; Pyruvate; L-Alanine; L-Aspartate; Glutathione; Sulfate; L-Serine; L-Methionine; Sulfite; L-Cysteine; 2-Oxobutanoate; L-Homocysteine; 5'-Methylthioadenosine; 3-Phospho-D-glycerate; L-Homoserine; Hydrogen sulfide; Methanethiol; L-Aspartate 4-semialdehyde; L-Cystine; L-Cysteate; 3-Sulfino-L-alanine; D-Cysteine; Mercaptopyruvate; O-Acetyl-L-serine; O-Phospho-L-serine; O-Acetyl-L-homoserine; O-Phospho-L-homoserine; O-Succinyl-L-homoserine; S-Adenosylmethioninamine; 4-Methylthio-2-oxobutanoic acid; 1-Aminocyclopropane-1-carboxylate; L-Homocystine; Thiocysteine; Dehydroalanine; L-Cystathionine; (S)-2-Aminobutanoate; L-Methionine S-oxide; 4-Phospho-L-aspartate; 5-Methylthio-D-ribose; N-Formylmethionine; 3-Phosphonooxypyruvate; S-Inosyl-L-homocysteine; S-Ribosyl-L-homocysteine; S-Methyl-5-thio-D-ribose 1-phosphate; S-Methyl-5-thio-D-ribulose 1-phosphate; Nicotianamine; Aminoacyl-L-methionine; S-Glutathionyl-L-cysteine; 3-Sulfinylpyruvate; 3-Sulfopyruvate; 3-Mercaptolactate; S-Sulfo-L-cysteine; Ethylene; 3-(Methylthio)propanoate; Sulfur dioxide; 1-Deoxy-D-xylulose 5-phosphate; HSO3-; (S)-3-Sulfolactate; (2R)-3-Sulfolactate; 1,2-Dihydroxy-5-(methylthio)pent-1-en-3-one; 2,3-Diketo-5-methylthiopentyl-1-phosphate; 2-Hydroxy-3-keto-5-methylthiopentenyl-1-phosphate; N-Acyl-L-homoserine lactone; 5'-S-Methyl-5'-thioinosine; gamma-L-Glutamyl-L-2-aminobutyrate; Ophthalmate; S-Methyl-1-thio-D-xylulose 5-phosphate

## Modules complete in this genome
- Cysteine biosynthesis, serine => cysteine (M00021)
- Methionine salvage pathway (M00034)

## Related pathways
- Glycolysis / Gluconeogenesis; Alanine, aspartate and glutamate metabolism; Glycine, serine and threonine metabolism; Valine, leucine and isoleucine biosynthesis; Taurine and hypotaurine metabolism; Glutathione metabolism; Pyruvate metabolism; Propanoate metabolism; Pantothenate and CoA biosynthesis; Terpenoid backbone biosynthesis; Sulfur metabolism
